Lysine metabolism in Bacteroides ovatus ERR1203959
Subsystem of AGORA2 Bacteroides ovatus ERR1203959, a genome-scale metabolic model of Bacteroides ovatus ERR1203959, version 2.01. It holds 7 reactions and 4 genes.

1. L,L-diaminopimelate aminotransferase, EC 2.6.1.83
   LL-2,6-Diaminoheptanedioate + 2-Oxoglutarate <-> L-glutamate + H2O + H+ + 2,3,4,5-Tetrahydrodipicolinate  (cytosol)
   Genes: ERR1203959.contigs.RAST.CDS.3474

2. Dihydrodipicolinate reductase (NADPH), reversible, EC 1.3.1.26
   2,3-Dihydrodipicolinate + H+ + NADPH <-> NADP+ + 2,3,4,5-Tetrahydrodipicolinate  (cytosol)

3. diaminopimelate epimerase, EC 5.1.1.7
   LL-2,6-Diaminoheptanedioate <-> meso-2,6-Diaminoheptanedioate  (cytosol)
   Genes: ERR1203959.contigs.RAST.CDS.3475

4. diaminopimelate decarboxylase, EC 4.1.1.20
   meso-2,6-Diaminoheptanedioate + H+ -> CO2 + L-lysine  (cytosol)
   Genes: ERR1203959.contigs.RAST.CDS.1388

5. Lysine 2,3-aminomutase (EC 5.4.3.2)
   L-lysine <-> (3S)-3,6-Diaminohexanoate  (cytosol)
   Genes: ERR1203959.contigs.RAST.CDS.778

6. dihydrodipicolinate synthase, EC 4.3.3.7
   L-Aspartate 4-semialdehyde + Pyruvate -> 2,3-Dihydrodipicolinate + 2 H2O + H+  (cytosol)

7. L-2-Amino-6-oxopimelate conversion to 2,3,4,5-Tetrahydrodipicolinate (spontaneous)
   L-2-Amino-6-oxopimelate -> H2O + H+ + 2,3,4,5-Tetrahydrodipicolinate  (cytosol)